Isoleucine Biosynthesis (SMP0399633, PW410640)

Organism: Providencia alcalifaciens DSM 30120
Category: Metabolite Pathway / Metabolic
Propagated by homology from SMP0000838

Reactions among these elements:
1.  (2Z)-2-aminobut-2-enoate => 2-iminobutanoate
2. 2-iminobutanoate + Water + Hydrogen Ion => Ammonium + 2-Ketobutyric acid
3. 3-Methyl-2-oxovaleric acid <=> 2-Keto-3-methyl-valerate

Compounds and other labels in the diagram:
 (2Z)-2-aminobut-2-enoate; (R) 2,3-Dihydroxy-3-methylvalerate; (S)-2-Aceto-2-hydroxybutanoic acid; 2-iminobutanoate; 2-Keto-3-methyl-valerate; 2-Ketobutyric acid; 3-Methyl-2-oxovaleric acid; Amino acid; Ammonium; L-Glutamic acid; L-Isoleucine; L-Threonine; NADP; NADPH; Oxoglutaric acid; Protein; Pyruvic acid

Description:
Isoleucine biosynthesis begins with L-threonine from the threonine biosynthesis pathway. L-threonine interacts with threonine dehydratase biosynthetic releasing water, a hydrogen ion and (2Z)-2-aminobut-2-enoate. The latter is isomerized into a 2-iminobutanoate which interacts with water and a hydrogen ion spontaneously, resulting in the release of ammonium and 2-ketobutyric acid. 2-ketobutyric acid reacts with pyruvic acid and hydrogen ions through an acetohydroxybutanoate synthase / acetolactate synthase 2 resulting in carbon dioxide and (S)-2-Aceto-2-hydroxybutanoic acid. (S)-2-Aceto-2-hydroxybutanoic acid is reduced by an NADPH driven acetohydroxy acid isomeroreductase releasing NADP and acetohydroxy acid isomeroreductase. The latter compound is dehydrated by a dihydroxy acid dehydratase resulting in 3-methyl-2-oxovaleric acid. This compound reacts in a reversible reaction with L-glutamic acid through a Branched-chain-amino-acid aminotransferase resulting in oxoglutaric acid and L-isoleucine. L-isoleucine can also be transported into the cytoplasm through two different methods: a branched chain amino acid ABC transporter or a branched chain amino acid transporter BrnQy.